RNA polymerase in Rhodoplanes Z2-YC6860

Genome GCF_001579845.1 (Alphaproteobacteria); 7 of 16 orthologous groups present.

- RpoA, DNA-directed RNA polymerase, alpha subunit/40 kD subunit (COG0202): RHPLAN_RS22405 (WP_068022144.1, 342 aa)
- RpoB, DNA-directed RNA polymerase, beta subunit/140 kD subunit (COG0085): RHPLAN_RS22560 (WP_068022239.1, 1372 aa)
- RpoC, DNA-directed RNA polymerase, beta' subunit/160 kD subunit (COG0086): RHPLAN_RS22555 (WP_068022230.1, 1428 aa)
- RpoD, DNA-directed RNA polymerase, sigma subunit (sigma70/sigma32) (COG0568): RHPLAN_RS10470 (WP_068030990.1, 707 aa), RHPLAN_RS28605 (WP_068025490.1, 301 aa), RHPLAN_RS32210 (WP_068027301.1, 303 aa)
- RpoE, DNA-directed RNA polymerase specialized sigma subunit, sigma24 family (COG1595): RHPLAN_RS03305 (WP_068013812.1, 230 aa), RHPLAN_RS08395 (WP_068015908.1, 292 aa), RHPLAN_RS08855 (WP_068016133.1, 185 aa), RHPLAN_RS09215 (WP_068016323.1, 187 aa), RHPLAN_RS12720 (WP_084244807.1, 201 aa), RHPLAN_RS14080 (WP_068031184.1, 163 aa), RHPLAN_RS15380 (WP_068031258.1, 189 aa), RHPLAN_RS16025 (WP_068019784.1, 174 aa), RHPLAN_RS20185 (WP_068021245.1, 186 aa), RHPLAN_RS26790 (WP_198164505.1, 222 aa), RHPLAN_RS35490 (WP_257730324.1, 200 aa), RHPLAN_RS37070 (WP_068029757.1, 267 aa), RHPLAN_RS37080 (WP_068029760.1, 183 aa), RHPLAN_RS38000 (WP_068030233.1, 297 aa)
- RpoN, DNA-directed RNA polymerase specialized sigma subunit, sigma54 homolog (COG1508): RHPLAN_RS01955 (WP_068013367.1, 517 aa)
- RpoZ, DNA-directed RNA polymerase, subunit K/omega (COG1758): RHPLAN_RS19920 (WP_068021155.1, 132 aa)
Not found in this genome: RpoE (COG3343), RpoEps (COG5503), RpoF (COG1460), FliA (COG1191), RPB5 (COG2012), RPB7 (COG1095), RPB9 (COG1594), RPB11 (COG1761), RPC10 (COG1996)
